# Naphthalene degradation - Vagococcus zengguangii
KEGG pathway vao00626
Organism: Vagococcus zengguangii (Prokaryotes > Bacteria > Bacilli > Vagococcus)
Derived from the reference map by orthology, which does not show that the pathway is active here.
Only part of this genome's gene assignments is listed here.
Class: Metabolism > Xenobiotics biodegradation and metabolism

[Reactions]
1-Hydroxymethylnaphthalene => 1-Naphthaldehyde. 1-Hydroxymethylnaphthalene + NAD+ <=> 1-Naphthaldehyde + NADH + H+ (R06917, EC 1.1.1.1). Catalysed by acetaldehyde dehydrogenase / alcohol dehydrogenase: adhE (FA707_09545).
(2-Naphthyl)methanol => 2-Naphthaldehyde. (2-Naphthyl)methanol + NAD+ <=> 2-Naphthaldehyde + NADH + H+ (R06927, EC 1.1.1.1). Catalysed by acetaldehyde dehydrogenase / alcohol dehydrogenase: adhE.
